2-deoxy-D-ribose 1-phosphate degradation in Methanothermobacter marburgensis str. Marburg

Class: Carbohydrate degradation. Proteins placed by automatic annotation (unreviewed entries).

Sub-pathway: D-glyceraldehyde 3-phosphate and acetaldehyde from 2-deoxy-alpha-D-ribose 1-phosphate
Step 2 of 2: deoxyribose-phosphate aldolase (EC 4.1.2.4). Genes: deoC (MTBMA_c12150, D9PX57)
  2-deoxy-D-ribose 5-phosphate = D-glyceraldehyde 3-phosphate + acetaldehyde [RHEA:12821]
